Organism: Ananas comosus
Source: MapMan bin assignment (PLAZA 5.0)

Genes assigned to this bin (4):
Aco004959, Aco008581, Aco011559, Aco016853

MapMan bin: Protein homeostasis > ubiquitin-proteasome system > ubiquitin-fold protein conjugation > ubiquitin conjugation (ubiquitylation) > ubiquitin receptor regulatory protein (DA1)
Identifier: 19.2.2.1.6
Parent bin: Protein homeostasis > ubiquitin-proteasome system > ubiquitin-fold protein conjugation > ubiquitin conjugation (ubiquitylation)
